# Citrate cycle (TCA cycle) - Xenorhabdus poinarii
KEGG pathway xpo00020
Organism: Xenorhabdus poinarii (Prokaryotes > Bacteria > Enterobacteria > Xenorhabdus)
Genes are placed on KEGG's reference pathway by orthology. The organism may not use every step.
Class: Metabolism > Carbohydrate metabolism

[Citrate cycle (TCA cycle, Krebs cycle) (module M00009, complete in this genome)]
1) Acetyl-CoA + Oxaloacetate <=> Citrate. Citrate + CoA <=> Acetyl-CoA + H2O + Oxaloacetate (R00351, EC 2.3.3.1, 2.3.3.5). Catalysed by citrate synthase: gltA (XPG1_2365); 2-methylcitrate synthase: prpC (XPG1_0852).
2) Citrate <=> Isocitrate. Citrate <=> cis-Aconitate + H2O (R01325, EC 4.2.1.3). Catalysed by aconitate hydratase 2 / 2-methylisocitrate dehydratase: acnB (XPG1_0730); aconitate hydratase A / 2-methylisocitrate dehydratase: acnA (XPG1_1679). Then: Isocitrate <=> cis-Aconitate + H2O (R01900, EC 4.2.1.3). Catalysed by aconitate hydratase 2 / 2-methylisocitrate dehydratase: acnB; aconitate hydratase A / 2-methylisocitrate dehydratase: acnA. Alternatively: Citrate <=> Isocitrate (R01324, EC 4.2.1.3). Catalysed by aconitate hydratase 2 / 2-methylisocitrate dehydratase: acnB; aconitate hydratase A / 2-methylisocitrate dehydratase: acnA.
3) Isocitrate => 2-Oxoglutarate. Isocitrate + NADP+ <=> Oxalosuccinate + NADPH + H+ (R01899, EC 1.1.1.42). Catalysed by isocitrate dehydrogenase: icd (XPG1_1359). Then: Oxalosuccinate <=> 2-Oxoglutarate + CO2 (R00268, EC 1.1.1.42). Catalysed by isocitrate dehydrogenase: icd. Alternatively: Isocitrate + NADP+ <=> 2-Oxoglutarate + CO2 + NADPH + H+ (R00267, EC 1.1.1.42). Catalysed by isocitrate dehydrogenase: icd.
4) 2-Oxoglutarate + Enzyme N6-(lipoyl)lysine => [Dihydrolipoyllysine-residue succinyltransferase] S-succinyldihydrolipoyllysine. 2-Oxoglutarate + Thiamin diphosphate <=> 3-Carboxy-1-hydroxypropyl-ThPP + CO2 (R00621, EC 1.2.4.2). Catalysed by 2-oxoglutarate dehydrogenase E1 component: sucA (XPG1_2359). Then: 3-Carboxy-1-hydroxypropyl-ThPP + Enzyme N6-(lipoyl)lysine <=> [Dihydrolipoyllysine-residue succinyltransferase] S-succinyldihydrolipoyllysine + Thiamin diphosphate (R03316, EC 1.2.4.2). Catalysed by 2-oxoglutarate dehydrogenase E1 component: sucA. Alternatively: 2-Oxoglutarate + Enzyme N6-(lipoyl)lysine <=> [Dihydrolipoyllysine-residue succinyltransferase] S-succinyldihydrolipoyllysine + CO2 (R01700, EC 1.2.4.2). Catalysed by 2-oxoglutarate dehydrogenase E1 component: sucA.
5) [Dihydrolipoyllysine-residue succinyltransferase] S-succinyldihydrolipoyllysine <=> Succinyl-CoA + Enzyme N6-(dihydrolipoyl)lysine. Succinyl-CoA + Enzyme N6-(dihydrolipoyl)lysine <=> CoA + [Dihydrolipoyllysine-residue succinyltransferase] S-succinyldihydrolipoyllysine (R02570, EC 2.3.1.61). Catalysed by 2-oxoglutarate dehydrogenase E2 component (dihydrolipoamide succinyltransferase): sucB (XPG1_2358).
6) Enzyme N6-(dihydrolipoyl)lysine <=> Enzyme N6-(lipoyl)lysine. Enzyme N6-(dihydrolipoyl)lysine + NAD+ <=> Enzyme N6-(lipoyl)lysine + NADH + H+ (R07618, EC 1.8.1.4). Catalysed by dihydrolipoyl dehydrogenase: lpdA (XPG1_0704).
7) Succinyl-CoA <=> Succinate. ATP + Succinate + CoA <=> ADP + Orthophosphate + Succinyl-CoA (R00405, EC 6.2.1.5). Catalysed by succinyl-CoA synthetase alpha subunit: sucD (XPG1_2356); succinyl-CoA synthetase beta subunit: sucC (XPG1_2357).
8) Succinate <=> Fumarate. Quinone + Succinate <=> Hydroquinone + Fumarate (R02164, EC 1.3.5.1). Catalysed by succinate dehydrogenase flavoprotein subunit: sdhA (XPG1_2361); succinate dehydrogenase iron-sulfur subunit: sdhB (XPG1_2360); succinate dehydrogenase cytochrome b subunit: sdhC (XPG1_2363); succinate dehydrogenase membrane anchor subunit: sdhD (XPG1_2362); succinate dehydrogenase flavoprotein subunit: frdA (XPG1_3044); succinate dehydrogenase iron-sulfur subunit: frdB (XPG1_3045); succinate dehydrogenase subunit C: frdC (XPG1_3046); succinate dehydrogenase subunit D: frdD (XPG1_3047).
9) Fumarate <=> (S)-Malate. (S)-Malate <=> Fumarate + H2O (R01082, EC 4.2.1.2). Catalysed by fumarate hydratase, class II: fumC (XPG1_1699).
10) (S)-Malate <=> Oxaloacetate. (S)-Malate + NAD+ <=> Oxaloacetate + NADH + H+ (R00342, EC 1.1.1.37). Catalysed by malate dehydrogenase: mdh (XPG1_3408).

[Pyruvate oxidation, pyruvate => acetyl-CoA (module M00307, complete in this genome)]
1) Pyruvate + Thiamin diphosphate => 2-(alpha-Hydroxyethyl)thiamine diphosphate. Pyruvate + Thiamin diphosphate <=> 2-(alpha-Hydroxyethyl)thiamine diphosphate + CO2 (R00014, EC 1.2.4.1). Catalysed by pyruvate dehydrogenase E1 component: aceE (XPG1_0702).
2) 2-(alpha-Hydroxyethyl)thiamine diphosphate + Enzyme N6-(lipoyl)lysine <=> [Dihydrolipoyllysine-residue acetyltransferase] S-acetyldihydrolipoyllysine + Thiamin diphosphate (R03270, EC 1.2.4.1). Catalysed by pyruvate dehydrogenase E1 component: aceE.
3) [Dihydrolipoyllysine-residue acetyltransferase] S-acetyldihydrolipoyllysine <=> Acetyl-CoA + Enzyme N6-(dihydrolipoyl)lysine. Acetyl-CoA + Enzyme N6-(dihydrolipoyl)lysine <=> CoA + [Dihydrolipoyllysine-residue acetyltransferase] S-acetyldihydrolipoyllysine (R02569, EC 2.3.1.12). Catalysed by pyruvate dehydrogenase E2 component (dihydrolipoyllysine-residue acetyltransferase): aceF (XPG1_0703).
Alternative to steps 1-3: Pyruvate => Acetyl-CoA. Pyruvate + CoA + NAD+ <=> Acetyl-CoA + CO2 + NADH + H+ (R00209, EC 1.2.1.104). Catalysed by pyruvate dehydrogenase E1 component: aceE; dihydrolipoyl dehydrogenase: lpdA; pyruvate dehydrogenase E2 component (dihydrolipoyllysine-residue acetyltransferase): aceF.
4) Enzyme N6-(dihydrolipoyl)lysine <=> Enzyme N6-(lipoyl)lysine. Reaction R07618 (lpdA), as in step 6 of module M00009.

[Further reactions]
Oxaloacetate => Phosphoenolpyruvate. ATP + Oxaloacetate <=> ADP + Phosphoenolpyruvate + CO2 (R00341, EC 4.1.1.49). Catalysed by phosphoenolpyruvate carboxykinase (ATP): pckA (XPG1_0059).

[Modules complete in this genome]
Citrate cycle, first carbon oxidation, oxaloacetate => 2-oxoglutarate (M00010)
Citrate cycle, second carbon oxidation, 2-oxoglutarate => oxaloacetate (M00011)
Gluconeogenesis, oxaloacetate => fructose-6P (M00003)
Citrate cycle (TCA cycle, Krebs cycle) (M00009)
Pyruvate oxidation, pyruvate => acetyl-CoA (M00307)
Methylcitrate cycle (M00982)
